Glutamate metabolism in Massilibacterium senegalense DSM 100455
Subsystem of AGORA2 Massilibacterium senegalense DSM 100455, a genome-scale metabolic model of Massilibacterium senegalense DSM 100455, version 2.01. It holds 5 reactions and 7 genes.
Reactions are grouped by the subsystem they have in other AGORA2 strains.

1. glutamate racemase, EC 5.1.1.3
   D-Glutamate <=> L-glutamate  (cytoplasm)
   Genes: BN1372_RS09930

2. Glutamine Synthetase, EC 6.3.1.2
   ATP + L-glutamate + Ammonium => ADP + L-glutamine + proton + hydrogenphosphate  (cytoplasm)
   Genes: BN1372_RS06035

3. glutaminase, EC 1.4.1.13, 1.4.7.1, 3.5.1.2, 3.5.1.38, 4.3.3.6, 6.3.4.2, 6.3.5.2, 6.3.5.4, 6.3.5.5
   L-glutamine + Water => L-glutamate + Ammonium  (cytoplasm)
   Genes: BN1372_RS05220 or BN1372_RS04110 or BN1372_RS05215

4. glutamate dehydrogenase (NAD), EC 1.4.1.4
   L-glutamate + Water + Nicotinamide adenine dinucleotide => 2-Oxoglutarate + proton + Nicotinamide adenine dinucleotide - reduced + Ammonium  (cytoplasm)
   Genes: BN1372_RS06530

5. glutamate dehydrogenase (NADP), EC 1.4.1.4
   L-glutamate + Water + Nicotinamide adenine dinucleotide phosphate <=> 2-Oxoglutarate + proton + Nicotinamide adenine dinucleotide phosphate - reduced + Ammonium  (cytoplasm)
   Genes: BN1372_RS13315

Genes: BN1372_RS06035, BN1372_RS06530, BN1372_RS13315, BN1372_RS05220, BN1372_RS04110, BN1372_RS05215, BN1372_RS09930